Aminoacyl-tRNA biosynthesis - Laribacter hongkongensis
KEGG pathway lhk00970
Organism: Laribacter hongkongensis (Prokaryotes > Bacteria > Betaproteobacteria > Laribacter)
Genes are placed on KEGG's reference pathway by orthology. The organism may not use every step.
Only part of this genome's gene assignments is listed here.
Class: Genetic Information Processing > Translation

## Reactions
  L-Tyrosine => L-Tyrosyl-tRNA(Tyr). ATP + L-Tyrosine + tRNA(Tyr) <=> AMP + Diphosphate + L-Tyrosyl-tRNA(Tyr) (R02918, EC 6.1.1.1). Catalysed by tyrosyl-tRNA synthetase: syy (LHK_00607).
  L-Alanine => L-Alanyl-tRNA. ATP + L-Alanine + tRNA(Ala) <=> AMP + Diphosphate + L-Alanyl-tRNA (R03038, EC 6.1.1.7). Catalysed by alanyl-tRNA synthetase: sya (LHK_01485).
  L-Arginine => L-Arginyl-tRNA(Arg). ATP + L-Arginine + tRNA(Arg) <=> AMP + Diphosphate + L-Arginyl-tRNA(Arg) (R03646, EC 6.1.1.19). Catalysed by arginyl-tRNA synthetase: syr (LHK_01003).
  L-Asparaginyl-tRNA(Asn) => L-Aspartyl-tRNA(Asn). L-Asparaginyl-tRNA(Asn) + L-Glutamate + Orthophosphate + ADP <=> L-Aspartyl-tRNA(Asn) + L-Glutamine + ATP + H2O (R04212, EC 6.3.5.6). Catalysed by aspartyl-tRNA(Asn)/glutamyl-tRNA(Gln) amidotransferase subunit A: gatA (LHK_03068); aspartyl-tRNA(Asn)/glutamyl-tRNA(Gln) amidotransferase subunit B: gatB (LHK_03067); aspartyl-tRNA(Asn)/glutamyl-tRNA(Gln) amidotransferase subunit C: gatC (LHK_03069).
  L-Cysteine => L-Cysteinyl-tRNA(Cys). ATP + L-Cysteine + tRNA(Cys) <=> AMP + Diphosphate + L-Cysteinyl-tRNA(Cys) (R03650, EC 6.1.1.16). Catalysed by cysteinyl-tRNA synthetase: syc (LHK_01405).
  L-Glutamine => Glutaminyl-tRNA. ATP + L-Glutamine + tRNA(Gln) <=> AMP + Diphosphate + Glutaminyl-tRNA (R03652, EC 6.1.1.18). Catalysed by glutaminyl-tRNA synthetase: syq (LHK_01404).
  Glutaminyl-tRNA => L-Glutamyl-tRNA(Gln). Glutaminyl-tRNA + L-Glutamate + Orthophosphate + ADP <=> L-Glutamyl-tRNA(Gln) + L-Glutamine + ATP + H2O (R03905, EC 6.3.5.7). Catalysed by aspartyl-tRNA(Asn)/glutamyl-tRNA(Gln) amidotransferase subunit A: gatA; aspartyl-tRNA(Asn)/glutamyl-tRNA(Gln) amidotransferase subunit B: gatB; aspartyl-tRNA(Asn)/glutamyl-tRNA(Gln) amidotransferase subunit C: gatC.
  Glycine => Glycyl-tRNA(Gly). ATP + Glycine + tRNA(Gly) <=> AMP + Diphosphate + Glycyl-tRNA(Gly) (R03654, EC 6.1.1.14). Catalysed by glycyl-tRNA synthetase alpha chain: sygA (LHK_00746); glycyl-tRNA synthetase beta chain: glyS (LHK_00748).
  L-Histidine => L-Histidyl-tRNA(His). ATP + L-Histidine + tRNA(His) <=> AMP + Diphosphate + L-Histidyl-tRNA(His) (R03655, EC 6.1.1.21). Catalysed by histidyl-tRNA synthetase: syh (LHK_00686).
  L-Isoleucine => L-Isoleucyl-tRNA(Ile). ATP + L-Isoleucine + tRNA(Ile) <=> AMP + Diphosphate + L-Isoleucyl-tRNA(Ile) (R03656, EC 6.1.1.5). Catalysed by isoleucyl-tRNA synthetase: syi (LHK_00614).
  L-Leucine => L-Leucyl-tRNA. ATP + L-Leucine + tRNA(Leu) <=> AMP + Diphosphate + L-Leucyl-tRNA (R03657, EC 6.1.1.4). Catalysed by leucyl-tRNA synthetase: syl (LHK_00119).
  L-Lysine => L-Lysyl-tRNA. ATP + L-Lysine + tRNA(Lys) <=> AMP + Diphosphate + L-Lysyl-tRNA (R03658, EC 6.1.1.6). Catalysed by lysyl-tRNA synthetase, class II: syk (LHK_02425).
  L-Methionine => L-Methionyl-tRNA. ATP + L-Methionine + tRNA(Met) <=> AMP + Diphosphate + L-Methionyl-tRNA (R03659, EC 6.1.1.10). Catalysed by methionyl-tRNA synthetase: sym (LHK_00744).
  L-Methionyl-tRNA + 10-Formyltetrahydrofolate <=> Tetrahydrofolate + N-Formylmethionyl-tRNA (R03940, EC 2.1.2.9). Catalysed by methionyl-tRNA formyltransferase: LHK_02795, fmt (LHK_03149).
  L-Phenylalanine => L-Phenylalanyl-tRNA(Phe). ATP + L-Phenylalanine + tRNA(Phe) <=> AMP + Diphosphate + L-Phenylalanyl-tRNA(Phe) (R03660, EC 6.1.1.20). Catalysed by phenylalanyl-tRNA synthetase alpha chain: syfA (LHK_02753); phenylalanyl-tRNA synthetase beta chain: syfB (LHK_02752).
  L-Proline => L-Prolyl-tRNA(Pro). ATP + L-Proline + tRNA(Pro) <=> AMP + Diphosphate + L-Prolyl-tRNA(Pro) (R03661, EC 6.1.1.15). Catalysed by prolyl-tRNA synthetase: syp (LHK_03189).
  L-Serine => L-Seryl-tRNA(Ser). ATP + L-Serine + tRNA(Ser) <=> AMP + Diphosphate + L-Seryl-tRNA(Ser) (R03662, EC 6.1.1.11). Catalysed by seryl-tRNA synthetase: sys (LHK_02559).
  L-Threonine => L-Threonyl-tRNA(Thr). ATP + L-Threonine + tRNA(Thr) <=> AMP + Diphosphate + L-Threonyl-tRNA(Thr) (R03663, EC 6.1.1.3). Catalysed by threonyl-tRNA synthetase: syt (LHK_02757).
  L-Tryptophan => L-Tryptophanyl-tRNA(Trp). ATP + L-Tryptophan + tRNA(Trp) <=> AMP + Diphosphate + L-Tryptophanyl-tRNA(Trp) (R03664, EC 6.1.1.2). Catalysed by tryptophanyl-tRNA synthetase: LHK_02102, trpS2 (LHK_02671).
  L-Valine => L-Valyl-tRNA(Val). ATP + L-Valine + tRNA(Val) <=> AMP + Diphosphate + L-Valyl-tRNA(Val) (R03665, EC 6.1.1.9). Catalysed by valyl-tRNA synthetase: syv (LHK_01113).
  L-Aspartate => L-Aspartyl-tRNA(Asp). tRNA(Asp) + L-Aspartate + ATP <=> L-Aspartyl-tRNA(Asp) + Diphosphate + AMP (R05577, EC 6.1.1.12). Catalysed by aspartyl-tRNA synthetase: syd (LHK_02448).
  L-Glutamate => L-Glutamyl-tRNA(Glu). tRNA(Glu) + L-Glutamate + ATP <=> L-Glutamyl-tRNA(Glu) + Diphosphate + AMP (R05578, EC 6.1.1.17). Catalysed by glutamyl-tRNA synthetase: sye (LHK_01850).
  L-Serine => L-Seryl-tRNA(Sec). ATP + L-Serine + tRNA(Sec) <=> AMP + Diphosphate + L-Seryl-tRNA(Sec) (R08218, EC 6.1.1.11). Catalysed by seryl-tRNA synthetase: sys.
  L-Seryl-tRNA(Sec) => L-Selenocysteinyl-tRNA(Sec). L-Seryl-tRNA(Sec) + Selenophosphoric acid <=> L-Selenocysteinyl-tRNA(Sec) + Orthophosphate (R08219, EC 2.9.1.1). Catalysed by L-seryl-tRNA(Ser) seleniumtransferase: LHK_00759.

## Other genes on the map
  trnA-2 (LHK_t13): tRNA Ala [K14218]
  trnA-3 (LHK_t14): tRNA Ala [K14218]
  trnA-1 (LHK_t2): tRNA Ala [K14218]
  trnA-4 (LHK_t41): tRNA Ala [K14218]
  trnA-5 (LHK_t43): tRNA Ala [K14218]
  trnA-6 (LHK_t47): tRNA Ala [K14218]
  trnA-7 (LHK_t57): tRNA Ala [K14218]
  trnA-8 (LHK_t60): tRNA Ala [K14218]
  trnA-9 (LHK_t74): tRNA Ala [K14218]
  trnA-10 (LHK_t76): tRNA Ala [K14218]
  trnR-1 (LHK_t16): tRNA Arg [K14219]
  trnR-2 (LHK_t18): tRNA Arg [K14219]
  trnR-3 (LHK_t20): tRNA Arg [K14219]
  trnR-4 (LHK_t32): tRNA Arg [K14219]
  trnR-5 (LHK_t64): tRNA Arg [K14219]
  trnR-6 (LHK_t65): tRNA Arg [K14219]
  trnN-1 (LHK_t30): tRNA Asn [K14220]
  trnN-2 (LHK_t34): tRNA Asn [K14220]
  trnN-3 (LHK_t73): tRNA Asn [K14220]
  trnD-1 (LHK_t22): tRNA Asp [K14221]
  trnD-2 (LHK_t24): tRNA Asp [K14221]
  trnD-3 (LHK_t26): tRNA Asp [K14221]
  trnD-4 (LHK_t27): tRNA Asp [K14221]
  trnD-5 (LHK_t45): tRNA Asp [K14221]
  trnC-1 (LHK_t51): tRNA Cys [K14222]
  trnQ-1 (LHK_t8): tRNA Gln [K14223]
  trnE-1 (LHK_t17): tRNA Glu [K14224]
  trnE-2 (LHK_t19): tRNA Glu [K14224]
  trnE-3 (LHK_t21): tRNA Glu [K14224]
  trnE-4 (LHK_t42): tRNA Glu [K14224]
  trnG-2 (LHK_t36): tRNA Gly [K14225]
  trnG-1 (LHK_t4): tRNA Gly [K14225]
  trnG-3 (LHK_t52): tRNA Gly [K14225]
  trnG-4 (LHK_t53): tRNA Gly [K14225]
  trnG-5 (LHK_t54): tRNA Gly [K14225]
  trnG-6 (LHK_t72): tRNA Gly [K14225]
  trnH-1 (LHK_t33): tRNA His [K14226]
  trnI-1 (LHK_t1): tRNA Ile [K14227]
  trnI-2 (LHK_t44): tRNA Ile [K14227]
  trnI-3 (LHK_t48): tRNA Ile [K14227]
  trnI-4 (LHK_t58): tRNA Ile [K14227]
  trnI-5 (LHK_t61): tRNA Ile [K14227]
  trnI-6 (LHK_t75): tRNA Ile [K14227]
  trnI-7 (LHK_t77): tRNA Ile [K14227]
  trnL-1 (LHK_t10): tRNA Leu [K14228]
  trnL-2 (LHK_t29): tRNA Leu [K14228]
  trnL-3 (LHK_t38): tRNA Leu [K14228]
  trnL-4 (LHK_t49): tRNA Leu [K14228]
  trnL-5 (LHK_t50): tRNA Leu [K14228]
  trnL-6 (LHK_t66): tRNA Leu [K14228]
  trnK-1 (LHK_t67): tRNA Lys [K14229]
  trnK-2 (LHK_t68): tRNA Lys [K14229]
  trnK-3 (LHK_t69): tRNA Lys [K14229]
  trnK-4 (LHK_t70): tRNA Lys [K14229]
  trnM-2 (LHK_t62): tRNA Met [K14230]
  trnM-3 (LHK_t63): tRNA Met [K14230]
  trnM-1 (LHK_t7): tRNA Met [K14230]
  trnF-1 (LHK_t59): tRNA Phe [K14231]
  trnP-1 (LHK_t11): tRNA Pro [K14232]
  trnP-2 (LHK_t12): tRNA Pro [K14232]
  trnP-3 (LHK_t31): tRNA Pro [K14232]
  trnP-4 (LHK_t55): tRNA Pro [K14232]
  trnS-2 (LHK_t15): tRNA Ser [K14233]
  trnS-3 (LHK_t35): tRNA Ser [K14233]
  trnS-4 (LHK_t37): tRNA Ser [K14233]
  trnS-1 (LHK_t9): tRNA Ser [K14233]
  trnT-2 (LHK_t39): tRNA Thr [K14234]
  trnT-3 (LHK_t40): tRNA Thr [K14234]
  trnT-1 (LHK_t5): tRNA Thr [K14234]
  trnT-4 (LHK_t71): tRNA Thr [K14234]
  trnW-1 (LHK_t6): tRNA Trp [K14235]
  trnY-1 (LHK_t3): tRNA Tyr [K14236]
  trnV-1 (LHK_t23): tRNA Val [K14237]
  trnV-2 (LHK_t25): tRNA Val [K14237]
  trnV-3 (LHK_t28): tRNA Val [K14237]
  trnV-4 (LHK_t46): tRNA Val [K14237]
  trnV-5 (LHK_t56): tRNA Val [K14237]
